2-deoxy-D-ribose 1-phosphate degradation in Thermoanaerobacter thermohydrosulfuricus WC1

Class: Carbohydrate degradation. Proteins placed by automatic annotation (unreviewed entries).

Sub-pathway: D-glyceraldehyde 3-phosphate and acetaldehyde from 2-deoxy-alpha-D-ribose 1-phosphate
Step 2 of 2: deoxyribose-phosphate aldolase (EC 4.1.2.4). Genes: deoC (TthWC1_2301, M8CUV5)
  2-deoxy-D-ribose 5-phosphate = D-glyceraldehyde 3-phosphate + acetaldehyde [RHEA:12821]
